Organism: Zingiber officinale. Proteins placed by automatic annotation (unreviewed entries).

Member: serine C-palmitoyltransferase (EC 2.3.1.50). Genes: ZIOFF_071589 (A0A8J5BEF8), ZIOFF_069414 (A0A8J5BGZ2), ZIOFF_073804 (A0A8J5C1P2), ZIOFF_071923 (A0A8J5C275), ZIOFF_069072 (A0A8J5C3D0), ZIOFF_067688 (A0A8J5CDN5), ZIOFF_067299 (A0A8J5CFC8), ZIOFF_073458 (A0A8J5EA93), ZIOFF_064280 (A0A8J5EW67), ZIOFF_061303 (A0A8J5F1M2), ZIOFF_057646 (A0A8J5FCT6), ZIOFF_053457 (A0A8J5FD67), ZIOFF_035505 (A0A8J5GGJ8), ZIOFF_031922 (A0A8J5GMS0), ZIOFF_029758 (A0A8J5GX63), ZIOFF_007620 (A0A8J5IE38), ZIOFF_026629 (A0A8J5L7I3)
  L-serine + hexadecanoyl-CoA + H(+) = 3-oxosphinganine + CO2 + CoA [RHEA:14761]
Other members. Genes: ZIOFF_009689 (A0A8J5HI40), ZIOFF_066556 (A0A8J5KDY8), ZIOFF_013615 (A0A8J5LCY6)

Pathway: sphingolipid metabolism (lipid metabolism) in Zingiber officinale.
